# Chromatin organisation > DNA methylation > RNA-directed DNA methylation (RdDM) pathway > DNA methylation accessory complex (DDR) > component DMS3

Organism: Allium sativum
Source: MapMan bin assignment (PLAZA 5.0)

Genes assigned to this bin (1):
- Asa6G06512

Identifier: 12.5.1.14.2
Parent bin: Chromatin organisation > DNA methylation > RNA-directed DNA methylation (RdDM) pathway > DNA methylation accessory complex (DDR)
